L-phenylalanine biosynthesis in Colletotrichum fioriniae PJ7

Class: Amino-acid biosynthesis. Proteins placed by automatic annotation (unreviewed entries).

Sub-pathway: phenylpyruvate from prephenate
Step 1 of 1: prephenate dehydratase (EC 4.2.1.51). Genes: CFIO01_13614 (A0A010Q9Q8)
  prephenate + H(+) = 3-phenylpyruvate + CO2 + H2O [RHEA:21648]
